Bacterial cellulose biosynthesis in Photobacterium aquae

Class: Glycan metabolism. Proteins placed by automatic annotation (unreviewed entries).

Member: cellulose synthase (UDP-forming) (EC 2.4.1.12). Genes: ABT56_18440 (A0A0J1GV66)
  [(1->4)-beta-D-glucosyl](n) + UDP-alpha-D-glucose = [(1->4)-beta-D-glucosyl](n+1) + UDP + H(+) [RHEA:19929]
